Pathway: RNA degradation - Allocoleopsis franciscana
KEGG pathway mic03018
Organism: Allocoleopsis franciscana (Prokaryotes > Bacteria > Cyanobacteriota > Allocoleopsis)
The steps and any description are KEGG's general ones. This genome's genes are matched to them by orthology.
Class: Genetic Information Processing > Folding, sorting and degradation

Genes:
Mic7113_6215: ribonuclease, Rne/Rng family [K08300; EC 3.1.26.12]
Mic7113_2275: enolase [K01689; EC 4.2.1.11]
Mic7113_0900: polyribonucleotide nucleotidyltransferase [K00962; EC 2.7.7.8]
Mic7113_2601: DNA/RNA helicase, superfamily II [K11927; EC 5.6.2.7]
Mic7113_3809: VacB/RNase II-like 3'-5' exoribonuclease [K12573; EC 3.1.13.1]
Mic7113_4579: DNA/RNA helicase, superfamily II [K05592; EC 5.6.2.7]
Mic7113_1782: ATP-dependent DNA helicase RecQ [K03654; EC 5.6.2.4]
Mic7113_5112: ATP-dependent DNA helicase RecQ [K03654; EC 5.6.2.4]
Mic7113_4310: hypothetical protein [K12574; EC 3.1.-.-]
Mic7113_6384: chaperone protein DnaK [K04043]
Mic7113_5350: chaperone protein DnaK [K04043]
Mic7113_0867: chaperone protein DnaK [K04043]
Mic7113_4482: chaperonin GroL [K04077; EC 5.6.1.7]
Mic7113_5380: chaperonin GroL [K04077; EC 5.6.1.7]
Mic7113_4355: hypothetical protein [K03666]
Mic7113_2806: polyphosphate kinase 1 [K00937; EC 2.7.4.1]
